IMP biosynthesis via de novo pathway in Brevundimonas intermedia

Class: Purine metabolism. Proteins placed by automatic annotation (unreviewed entries).

Sub-pathway: IMP from 5-formamido-1-(5-phospho-D-ribosyl)imidazole-4-carboxamide
Step 1 of 1: IMP cyclohydrolase (EC 3.5.4.10); phosphoribosylaminoimidazolecarboxamide formyltransferase (EC 2.1.2.3). Genes: purH (EGY25_06520, A0A4Y9RR22)
  IMP + H2O = 5-formamido-1-(5-phospho-D-ribosyl)imidazole-4-carboxamide [RHEA:18445]
  (6R)-10-formyltetrahydrofolate + 5-amino-1-(5-phospho-beta-D-ribosyl)imidazole-4-carboxamide = 5-formamido-1-(5-phospho-D-ribosyl)imidazole-4-carboxamide + (6S)-5,6,7,8-tetrahydrofolate [RHEA:22192]

Sub-pathway: N(1)-(5-phospho-D-ribosyl)glycinamide from 5-phospho-alpha-D-ribose 1-diphosphate
Step 1 of 2: amidophosphoribosyltransferase (EC 2.4.2.14). Genes: purF (EGY25_00355, A0A4Y9S1P6)
  5-phospho-beta-D-ribosylamine + L-glutamate + diphosphate = 5-phospho-alpha-D-ribose 1-diphosphate + L-glutamine + H2O [RHEA:14905]
Step 2 of 2: phosphoribosylamine--glycine ligase (EC 6.3.4.13). Genes: purD (EGY25_11525, A0A4Y9RZ97)
  5-phospho-beta-D-ribosylamine + glycine + ATP = N(1)-(5-phospho-beta-D-ribosyl)glycinamide + ADP + phosphate + H(+) [RHEA:17453]

Sub-pathway: N(2)-formyl-N(1)-(5-phospho-D-ribosyl)glycinamide from N(1)-(5-phospho-D-ribosyl)glycinamide (10-formyl THF route)
Step 1 of 1: phosphoribosylglycinamide formyltransferase 1 (EC 2.1.2.2). Genes: purN (EGY25_12650, A0A4Y9RUS6)
  N(1)-(5-phospho-beta-D-ribosyl)glycinamide + (6R)-10-formyltetrahydrofolate = N(2)-formyl-N(1)-(5-phospho-beta-D-ribosyl)glycinamide + (6S)-5,6,7,8-tetrahydrofolate + H(+) [RHEA:15053]

Sub-pathway: N(2)-formyl-N(1)-(5-phospho-D-ribosyl)glycinamide from N(1)-(5-phospho-D-ribosyl)glycinamide (formate route)
Step 1 of 1: phosphoribosylglycinamide formyltransferase 2 (EC 6.3.1.21). Genes: purT (EGY25_10420, A0A4Y9RU09)
  N(1)-(5-phospho-beta-D-ribosyl)glycinamide + formate + ATP = N(2)-formyl-N(1)-(5-phospho-beta-D-ribosyl)glycinamide + ADP + phosphate + H(+) [RHEA:24829]

Sub-pathway: 5-amino-1-(5-phospho-D-ribosyl)imidazole from N(2)-formyl-N(1)-(5-phospho-D-ribosyl)glycinamide
Step 1 of 2: phosphoribosylformylglycinamidine synthase (EC 6.3.5.3). Genes: purS (EGY25_10560, A0A4Y9RU62), purL (EGY25_10515, A0A4Y9RXB1)
  N(2)-formyl-N(1)-(5-phospho-beta-D-ribosyl)glycinamide + L-glutamine + ATP + H2O = 2-formamido-N(1)-(5-O-phospho-beta-D-ribosyl)acetamidine + L-glutamate + ADP + phosphate + H(+) [RHEA:17129]
Step 1 of 2: phosphoribosylformylglycinamidine synthase (EC 6.3.5.3); glutaminase (EC 3.5.1.2). Genes: purQ (EGY25_10540, A0A4Y9RXQ2)
  N(2)-formyl-N(1)-(5-phospho-beta-D-ribosyl)glycinamide + L-glutamine + ATP + H2O = 2-formamido-N(1)-(5-O-phospho-beta-D-ribosyl)acetamidine + L-glutamate + ADP + phosphate + H(+) [RHEA:17129]
  L-glutamine + H2O = L-glutamate + NH4(+) [RHEA:15889]
Step 2 of 2: phosphoribosylformylglycinamidine cyclo-ligase (EC 6.3.3.1). Genes: purM (EGY25_12655, A0A4Y9RYJ4)
  2-formamido-N(1)-(5-O-phospho-beta-D-ribosyl)acetamidine + ATP = 5-amino-1-(5-phospho-beta-D-ribosyl)imidazole + ADP + phosphate + H(+) [RHEA:23032]

Sub-pathway: 5-amino-1-(5-phospho-D-ribosyl)imidazole-4-carboxylate from 5-amino-1-(5-phospho-D-ribosyl)imidazole (N5-CAIR route)
Step 1 of 2: 5-(carboxyamino)imidazole ribonucleotide synthase (EC 6.3.4.18). Genes: purK (EGY25_11880, A0A4Y9RUC7)
  5-amino-1-(5-phospho-beta-D-ribosyl)imidazole + hydrogencarbonate + ATP = 5-carboxyamino-1-(5-phospho-D-ribosyl)imidazole + ADP + phosphate + 2 H(+) [RHEA:19317]
Step 2 of 2: 5-(carboxyamino)imidazole ribonucleotide mutase (EC 5.4.99.18). Genes: purE (EGY25_11875, A0A4Y9RUX3)
  5-carboxyamino-1-(5-phospho-D-ribosyl)imidazole + H(+) = 5-amino-1-(5-phospho-D-ribosyl)imidazole-4-carboxylate [RHEA:13193]

Sub-pathway: 5-amino-1-(5-phospho-D-ribosyl)imidazole-4-carboxamide from 5-amino-1-(5-phospho-D-ribosyl)imidazole-4-carboxylate
Step 1 of 2: phosphoribosylaminoimidazolesuccinocarboxamide synthase (EC 6.3.2.6). Genes: purC (EGY25_10575, A0A4Y9RXF3)
  5-amino-1-(5-phospho-D-ribosyl)imidazole-4-carboxylate + L-aspartate + ATP = (2S)-2-[5-amino-1-(5-phospho-beta-D-ribosyl)imidazole-4-carboxamido]succinate + ADP + phosphate + 2 H(+) [RHEA:22628]
Step 2 of 2: adenylosuccinate lyase (EC 4.3.2.2). Genes: EGY25_10605 (A0A4Y9RU34)
  (2S)-2-[5-amino-1-(5-phospho-beta-D-ribosyl)imidazole-4-carboxamido]succinate = 5-amino-1-(5-phospho-beta-D-ribosyl)imidazole-4-carboxamide + fumarate [RHEA:23920]
  N(6)-(1,2-dicarboxyethyl)-AMP = fumarate + AMP [RHEA:16853]

Sub-pathway: formate from 10-formyl-5,6,7,8-tetrahydrofolate
Step 1 of 1: formyltetrahydrofolate deformylase (EC 3.5.1.10). Genes: purU (EGY25_10590, A0A4Y9RXR0)
  (6R)-10-formyltetrahydrofolate + H2O = (6S)-5,6,7,8-tetrahydrofolate + formate + H(+) [RHEA:19833]
